Pathway: Aminoacyl-tRNA biosynthesis - Leclercia pneumoniae
KEGG pathway lpnu00970
Organism: Leclercia pneumoniae (Prokaryotes > Bacteria > Enterobacteria > Leclercia)
Projected from a reference pathway through KEGG orthologs, so not all of it need apply to this organism.
Only part of this genome's gene assignments is listed here.
Class: Genetic Information Processing > Translation

[Reactions]
L-Tyrosine => L-Tyrosyl-tRNA(Tyr). ATP + L-Tyrosine + tRNA(Tyr) <=> AMP + Diphosphate + L-Tyrosyl-tRNA(Tyr) (R02918, EC 6.1.1.1). Catalysed by tyrosyl-tRNA synthetase: tyrS (KQ929_11165).
L-Alanine => L-Alanyl-tRNA. ATP + L-Alanine + tRNA(Ala) <=> AMP + Diphosphate + L-Alanyl-tRNA (R03038, EC 6.1.1.7). Catalysed by alanyl-tRNA synthetase: alaS (KQ929_04320).
L-Arginine => L-Arginyl-tRNA(Arg). ATP + L-Arginine + tRNA(Arg) <=> AMP + Diphosphate + L-Arginyl-tRNA(Arg) (R03646, EC 6.1.1.19). Catalysed by arginyl-tRNA synthetase: argS (KQ929_07755).
L-Asparagine => L-Asparaginyl-tRNA(Asn). ATP + L-Asparagine + tRNA(Asn) <=> AMP + Diphosphate + L-Asparaginyl-tRNA(Asn) (R03648, EC 6.1.1.22). Catalysed by asparaginyl-tRNA synthetase: asnS (KQ929_13410).
L-Cysteine => L-Cysteinyl-tRNA(Cys). ATP + L-Cysteine + tRNA(Cys) <=> AMP + Diphosphate + L-Cysteinyl-tRNA(Cys) (R03650, EC 6.1.1.16). Catalysed by cysteinyl-tRNA synthetase: cysS (KQ929_15575).
L-Glutamine => Glutaminyl-tRNA. ATP + L-Glutamine + tRNA(Gln) <=> AMP + Diphosphate + Glutaminyl-tRNA (R03652, EC 6.1.1.18). Catalysed by glutaminyl-tRNA synthetase: glnS (KQ929_14770).
Glycine => Glycyl-tRNA(Gly). ATP + Glycine + tRNA(Gly) <=> AMP + Diphosphate + Glycyl-tRNA(Gly) (R03654, EC 6.1.1.14). Catalysed by glycyl-tRNA synthetase alpha chain: glyQ (KQ929_19750); glycyl-tRNA synthetase beta chain: glyS (KQ929_19745).
L-Histidine => L-Histidyl-tRNA(His). ATP + L-Histidine + tRNA(His) <=> AMP + Diphosphate + L-Histidyl-tRNA(His) (R03655, EC 6.1.1.21). Catalysed by histidyl-tRNA synthetase: hisS (KQ929_05180).
L-Isoleucine => L-Isoleucyl-tRNA(Ile). ATP + L-Isoleucine + tRNA(Ile) <=> AMP + Diphosphate + L-Isoleucyl-tRNA(Ile) (R03656, EC 6.1.1.5). Catalysed by isoleucyl-tRNA synthetase: ileS (KQ929_17445).
L-Leucine => L-Leucyl-tRNA. ATP + L-Leucine + tRNA(Leu) <=> AMP + Diphosphate + L-Leucyl-tRNA (R03657, EC 6.1.1.4). Catalysed by leucyl-tRNA synthetase: leuS (KQ929_14905).
L-Lysine => L-Lysyl-tRNA. ATP + L-Lysine + tRNA(Lys) <=> AMP + Diphosphate + L-Lysyl-tRNA (R03658, EC 6.1.1.6). Catalysed by lysyl-tRNA synthetase, class II: lysS (KQ929_03540).
L-Methionine => L-Methionyl-tRNA. ATP + L-Methionine + tRNA(Met) <=> AMP + Diphosphate + L-Methionyl-tRNA (R03659, EC 6.1.1.10). Catalysed by methionyl-tRNA synthetase: metG (KQ929_06645).
L-Methionyl-tRNA + 10-Formyltetrahydrofolate <=> Tetrahydrofolate + N-Formylmethionyl-tRNA (R03940, EC 2.1.2.9). Catalysed by methionyl-tRNA formyltransferase: fmt (KQ929_01640).
L-Phenylalanine => L-Phenylalanyl-tRNA(Phe). ATP + L-Phenylalanine + tRNA(Phe) <=> AMP + Diphosphate + L-Phenylalanyl-tRNA(Phe) (R03660, EC 6.1.1.20). Catalysed by phenylalanyl-tRNA synthetase alpha chain: pheS (KQ929_11615); phenylalanyl-tRNA synthetase beta chain: pheT (KQ929_11610).
L-Proline => L-Prolyl-tRNA(Pro). ATP + L-Proline + tRNA(Pro) <=> AMP + Diphosphate + L-Prolyl-tRNA(Pro) (R03661, EC 6.1.1.15). Catalysed by prolyl-tRNA synthetase: proS (KQ929_16710).
L-Serine => L-Seryl-tRNA(Ser). ATP + L-Serine + tRNA(Ser) <=> AMP + Diphosphate + L-Seryl-tRNA(Ser) (R03662, EC 6.1.1.11). Catalysed by seryl-tRNA synthetase: serS (KQ929_13580).
L-Threonine => L-Threonyl-tRNA(Thr). ATP + L-Threonine + tRNA(Thr) <=> AMP + Diphosphate + L-Threonyl-tRNA(Thr) (R03663, EC 6.1.1.3). Catalysed by threonyl-tRNA synthetase: thrS (KQ929_11640).
L-Tryptophan => L-Tryptophanyl-tRNA(Trp). ATP + L-Tryptophan + tRNA(Trp) <=> AMP + Diphosphate + L-Tryptophanyl-tRNA(Trp) (R03664, EC 6.1.1.2). Catalysed by tryptophanyl-tRNA synthetase: trpS (KQ929_01235).
L-Aspartate => L-Aspartyl-tRNA(Asp). tRNA(Asp) + L-Aspartate + ATP <=> L-Aspartyl-tRNA(Asp) + Diphosphate + AMP (R05577, EC 6.1.1.12). Catalysed by aspartyl-tRNA synthetase: aspS (KQ929_07795).
L-Glutamate => L-Glutamyl-tRNA(Glu). tRNA(Glu) + L-Glutamate + ATP <=> L-Glutamyl-tRNA(Glu) + Diphosphate + AMP (R05578, EC 6.1.1.17). Catalysed by glutamyl-tRNA synthetase: gltX (KQ929_05580).
L-Serine => L-Seryl-tRNA(Sec). ATP + L-Serine + tRNA(Sec) <=> AMP + Diphosphate + L-Seryl-tRNA(Sec) (R08218, EC 6.1.1.11). Catalysed by seryl-tRNA synthetase: serS.
L-Seryl-tRNA(Sec) => L-Selenocysteinyl-tRNA(Sec). L-Seryl-tRNA(Sec) + Selenophosphoric acid <=> L-Selenocysteinyl-tRNA(Sec) + Orthophosphate (R08219, EC 2.9.1.1). Catalysed by L-seryl-tRNA(Ser) seleniumtransferase: KQ929_18330, selA (KQ929_19850).

[Other genes on the map]
KQ929_00210: tRNA-His [K14226]
KQ929_00035: tRNA-Trp [K14235]
